One subsystem of EMBL GEMs Acinetobacter bohemicus ANC 3994, a genome-scale metabolic model of Acinetobacter bohemicus ANC 3994: 4 reactions and 2 genes.
The model file names no subsystems; reactions are grouped by the subsystem or pathway that their identifiers have in BiGG, VMH, KEGG or MetaCyc, so a group may be only a fragment of its pathway.

1. Nicotinate-mononucleotide adenylyltransferase, EC 6.3.5.1
   ATP + Deamino-NAD+ + L-Glutamine + H2O → AMP + L-Glutamate + H+ + NAD+ + Diphosphate  (cytosol)
   Genes: WP_004651262.1

2. Nicotinamide ribonucleotide phosphohydrolase, EC 3.1.3.5
   H2O + NMN → Phosphate + N Ribosylnicotinamide C11H15N2O5  (cytosol)
   Genes: sucC

3. Nicotinate D-ribonucleotide synthase (ATP), EC 2.7.1.173
   ATP + Nicotinate D-ribonucleoside → ADP + H+ + Nicotinate D-ribonucleotide  (cytosol)
   Genes: sucC

4. 5'-nucleotidase, EC 3.1.3.5
   H2O + Nicotinate D-ribonucleotide → Phosphate + Nicotinate D-ribonucleoside  (cytosol)

Subsystem: NAD Metabolism